Protein modification > phosphorylation > TKL protein kinase superfamily > RLCK-VIII receptor-like protein kinase families > receptor-like protein kinase (RLCK-VIII)
Zea mays, MapMan bin assignment (PLAZA 5.0)

Identifier: 18.4.1.38.1
Parent bin: Protein modification > phosphorylation > TKL protein kinase superfamily > RLCK-VIII receptor-like protein kinase families

Genes assigned to this bin (13):
LOC100037783, LOC100037784, LOC100193393, LOC100193882, LOC100272326, LOC100273422, LOC100273536, LOC100273920, LOC100281346, LOC103625935, LOC103650887, LOC542189, LOC606408
